A KEGG organism pathway
Organism: Candidatus Ornithobacterium hominis (Prokaryotes > Bacteria > Bacteroidota > Ornithobacterium)
The steps and any description are KEGG's general ones. This genome's genes are matched to them by orthology.
Only part of this genome's gene assignments is listed here.

Genes:
- MSHRCOH1_05280: Sialidase [K01186; EC 3.2.1.18]
- MSHRCOH1_01495: O-GlcNAcase BT_4395 [K01197; EC 3.2.1.35]
- MSHRCOH1_04330: Alpha-L-fucosidase [K01206; EC 3.2.1.51]
- MSHRCOH1_05610: Beta-hexosaminidase [K12373; EC 3.2.1.52]
- MSHRCOH1_08155: Beta-hexosaminidase [K12373; EC 3.2.1.52]

Name of this pathway: Lysosome - Candidatus Ornithobacterium hominis
KEGG pathway ohm04142
Class: Cellular Processes > Transport and catabolism

Lysosomes are membrane-delimited organelles in animal cells serving as the cell's main digestive compartment to which all sorts of macromolecules are delivered for degradation. They contain more than 40 hydrolases in an acidic environment (pH of about 5). After synthesis in the ER, lysosomal enzymes are decorated with mannose-6-phosphate residues, which are recognized by mannose-6-phosphate receptors in the trans-Golgi network. They are packaged into clathrin-coated vesicles and are transported to late endosomes. Substances for digestion are acquired by the lysosomes via a series of processes including endocytosis, phagocytosis, and autophagy.
